One subsystem of Halomonas_stevensii_CORRECTED (javiersolerasanchez/TFG_MicrobialCommunity), a genome-scale metabolic model of Vreelandella stevensii: 11 reactions and 7 genes.
The model file names no subsystems; reactions are grouped by the subsystem or pathway that their identifiers have in BiGG, VMH, KEGG or MetaCyc, so a group may be only a fragment of its pathway.

- H2O + 4-(Phosphonooxy)-threonine → Phosphate + H+ + 4-Hydroxy-L-threonine in the cytosol_0. O-Phospho-4-hydroxy-L-threonine phospho-lyase (adding water) (EC 4.2.3.1), encoded by fig|1177117.3.peg.2771.
- NAD + 4-(Phosphonooxy)-threonine ⇌ NADH + H+ + 2-Amino-3-oxo-4-phosphonooxybutyrate in the cytosol_0. NAD-dependent threonine 4-phosphate dehydrogenase (EC 1.1.1.262), encoded by fig|1177117.3.peg.3076.
- H+ + 2-Amino-3-oxo-4-phosphonooxybutyrate → CO2 + 3-Amino-2-oxopropyl phosphate in the cytosol_0. rxn05116, no gene assigned.
- 1-deoxy-D-xylulose5-phosphate + 3-Amino-2-oxopropyl phosphate → 2 H2O + Phosphate + 2 H+ + Pyridoxine phosphate in the cytosol_0. pyridoxine 5'-phosphate synthase (EC 2.6.99.2), encoded by fig|1177117.3.peg.325.
- O2 + Pyridoxine phosphate → Pyridoxal phosphate + H2O2 in the cytosol_0. Pyridoxine 5-phosphate:oxygen oxidoreductase (deaminating) (EC 1.4.3.5), encoded by fig|1177117.3.peg.601.
- H2O + NAD + D-Erythrose4-phosphate → NADH + 2 H+ + 4-Phosphoerythronate in the cytosol_0. D-erythrose 4-phosphate:NAD+ oxidoreductase (EC 1.2.1.72), encoded by fig|1177117.3.peg.2414.
- NAD + 4-Phosphoerythronate ⇌ NADH + H+ + 2-Oxo-3-hydroxy-4-phosphobutanoate in the cytosol_0. 4-phospho-D-erythronate:NAD+ 2-oxidoreductase (EC 1.1.1.290), encoded by fig|1177117.3.peg.1216.
- 2-Oxoglutarate + 4-(Phosphonooxy)-threonine ⇌ L-Glutamate + 2-Oxo-3-hydroxy-4-phosphobutanoate in the cytosol_0. O-Phospho-4-hydroxy-L-threonine:2-oxoglutarate aminotransferase (EC 2.6.1.52), encoded by fig|1177117.3.peg.496.
- H2O [cytosol_0] + O2 [cytosol_0] + PM [cytosol] ⇌ NH3 [cytosol_0] + H2O2 [cytosol_0] + Pyridoxal [cytosol]. Reaction Added from: gene association: original name:Pyridoxamine:oxygen oxidoreductase (deaminating) added from:Halomonas_stevensii_SEED_model (EC 1.4.3.5), no gene assigned.
- O2 [cytosol_0] + Pyridoxol [cytosol] ⇌ H2O2 [cytosol_0] + Pyridoxal [cytosol]. Reaction Added from: gene association: original name:Pyridoxine:oxygen oxidoreductase (deaminating) added from:Halomonas_stevensii_SEED_model (EC 1.1.3.12, 1.4.3.5), no gene assigned.
- H2O + O2 + Pyridoxamine phosphate → NH3 + Pyridoxal phosphate + H2O2 in the cytosol_0. Pyridoxamine-5'-phosphate:oxygen oxidoreductase (deaminating) (EC 1.4.3.5), encoded by fig|1177117.3.peg.601.

Subsystem: Vitamin B6 metabolism